Gut microbiome atlas model msp_0695: Glutathione metabolism
Organism: unclassified Rhodospirillales (metagenomic species pangenome msp_0695)
9 reactions.
The model file names no subsystems; reactions are grouped by the subsystem or pathway that their identifiers have in BiGG, VMH, KEGG or MetaCyc, so a group may be only a fragment of its pathway.

1. 5-Oxoproline amidohydrolase (ATP-hydrolysing), EC 3.5.2.9
   2 H2O + ATP + 5-Oxoproline => ADP + Phosphate + L-Glutamate + H+  (cytosol)

2. glutathione hydralase (periplasmic), EC 2.3.2.2, 3.4.11.4
   H2O + GSH <=> L-Glutamate + Cys-Gly  (cytosol)

3. L-Glutamate:L-cysteine gamma-ligase (ADP-forming), EC 6.3.2.2
   ATP + L-Glutamate + L-Cysteine => ADP + Phosphate + H+ + gamma-Glutamylcysteine  (cytosol)

4. membrane alanyl aminopeptidase, EC 3.4.11.2, 3.4.11.1, 3.4.11.23, 3.4.13.3
   H2O + Cys-Gly <=> Glycine + L-Cysteine  (cytosol)

5. Isocitrate:NADP+ oxidoreductase (decarboxylating), EC 1.1.1.42
   NADP + Isocitrate => NADPH + CO2 + 2-Oxoglutarate  (cytosol)

6. Glutathione:hydrogen-peroxide oxidoreductase, EC 1.11.1.9
   H2O2 + 2 GSH => 2 H2O + Oxidized glutathione  (cytosol)

7. S-adenosylmethioninamine:cadaverine 3-aminopropyltransferase, EC 2.5.1.16
   S-Adenosylmethioninamine + Cadaverine => H+ + 5-Methylthioadenosine + Aminopropylcadaverine  (cytosol)

8. 2'-deoxyribonucleoside-diphosphate:tryparedoxin-disulfide, EC 1.17.4.1
   H2O + 2'-Deoxyribonucleoside diphosphate + Tryparedoxin disulfide => 2 H+ + Ribonucleoside diphosphate + Tryparedoxin  (cytosol)

9. 2'-deoxyribonucleoside-diphosphate:trypanothione-disulfide, EC 1.17.4.1
   TSH + Ribonucleoside diphosphate => H2O + TSST + 2'-Deoxyribonucleoside diphosphate  (cytosol)